External stimuli response > light > UV-A/blue light > phototropin-mediated photoperception
Vaccinium macrocarpon, MapMan bin assignment (PLAZA 5.0)

Identifier: 26.1.2.2
Parent bin: External stimuli response > light > UV-A/blue light
Child terms with annotated genes: External stimuli response > light > UV-A/blue light > phototropin-mediated photoperception > phototropin photoreceptor (2); External stimuli response > light > UV-A/blue light > phototropin-mediated photoperception > phototropin signalling factor (PKS) (1); External stimuli response > light > UV-A/blue light > phototropin-mediated photoperception > phototropin signalling factor (RPT2) (1)

External stimuli response > light > UV-A/blue light > phototropin-mediated photoperception > phototropin photoreceptor (2):
vmacro00900, vmacro03141

External stimuli response > light > UV-A/blue light > phototropin-mediated photoperception > phototropin signalling factor (PKS) (1):
- vmacro01254

External stimuli response > light > UV-A/blue light > phototropin-mediated photoperception > phototropin signalling factor (RPT2) (1):
vmacro14651
